Organism: Shigella boydii CDC 3083-94. Proteins placed by automatic annotation (unreviewed entries).

Sub-pathway: D-glycerate from galactarate
Step 3 of 3: 2-hydroxy-3-oxopropionate reductase (EC 1.1.1.60). Genes: garR (SbBS512_E3233, B2U093)
  (R)-glycerate + NAD(+) = 2-hydroxy-3-oxopropanoate + NADH + H(+) [RHEA:18845]
  (R)-glycerate + NADP(+) = 2-hydroxy-3-oxopropanoate + NADPH + H(+) [RHEA:18841]

Pathway: galactarate degradation (carbohydrate acid metabolism) in Shigella boydii CDC 3083-94.
